# RNA biosynthesis > RNA polymerase II-dependent transcription > pre-initiation complex > TATA box-binding protein (TBP) regulation > NC2 regulator complex > beta component

Organism: Ostreococcus lucimarinus
Source: MapMan bin assignment (Mercator4 X4, Ensembl Plants 39)

Genes assigned to this bin (1):
- OSTLU_8911 (hypothetical protein)

Identifier: 15.3.2.7.1.2
Parent bin: RNA biosynthesis > RNA polymerase II-dependent transcription > pre-initiation complex > TATA box-binding protein (TBP) regulation > NC2 regulator complex
